# Acarbose and validamycin biosynthesis - Fannyhessea vaginae
KEGG pathway fvg00525
Organism: Fannyhessea vaginae (Prokaryotes > Bacteria > Actinomycetota > Fannyhessea)
The steps and any description are KEGG's general ones. This genome's genes are matched to them by orthology.
Class: Metabolism > Biosynthesis of other secondary metabolites

## Reactions
* D-Glucose 1-phosphate => dTDP-glucose. dTTP + D-Glucose 1-phosphate <=> Diphosphate + dTDP-glucose (R02328, EC 2.7.7.24). Catalysed by glucose-1-phosphate thymidylyltransferase: rfbA (I6G91_02275).
* dTDP-glucose => dTDP-4-oxo-6-deoxy-D-glucose. dTDP-glucose <=> dTDP-4-oxo-6-deoxy-D-glucose + H2O (R06513, EC 4.2.1.46). Catalysed by dTDP-glucose 4,6-dehydratase: rfbB (I6G91_02265).
